Organism: Glycine max
Source: MapMan bin assignment (MapMan store resource 533)

Pyrroline-5-carboxylate synthetase (7):
- ALDH18B1 (delta-1-pyrroline-5-carboxylate synthase)
- ALDH18B2 (delta-1-pyrroline-5-carboxylate synthase)
- ALDH18B3 (delta-1-pyrroline-5-carboxylate synthase)
- ALDH18B4 (delta-1-pyrroline-5-carboxylate synthase)
- LOC100791063 (delta-1-pyrroline-5-carboxylate synthase)
- LOC100800143 (delta-1-pyrroline-5-carboxylate synthase)
- P5CS (delta-pyrroline-5-carboxylate synthetase)

Pyrroline-5-carboxylate reductase (2):
- LOC100784362 (pyrroline-5-carboxylate reductase)
- P5CR (pyrroline-5-carboxylate reductase)

MapMan bin: Amino acid metabolism > glutamate group amino acid biosynthesis > glutamate-derived amino acids > proline > main pathway
Identifier: 4.1.1.4.1
Parent bin: Amino acid metabolism > glutamate group amino acid biosynthesis > glutamate-derived amino acids > proline
Child terms with annotated genes: Amino acid metabolism > glutamate group amino acid biosynthesis > glutamate-derived amino acids > proline > main pathway > pyrroline-5-carboxylate synthetase (7); Amino acid metabolism > glutamate group amino acid biosynthesis > glutamate-derived amino acids > proline > main pathway > pyrroline-5-carboxylate reductase (2)
